Organism: Triticum turgidum
Source: MapMan bin assignment (PLAZA 5.0)

Genes assigned to this bin (2):
- TRITD1Av1G172970
- TRITD1Bv1G158060

MapMan bin: Protein homeostasis > ubiquitin-proteasome system > N-degron pathways > Arg/N-degron pathway > N-terminal modification > arginyl-tRNA-protein transferase (ATE)
Identifier: 19.2.1.2.1.2
Parent bin: Protein homeostasis > ubiquitin-proteasome system > N-degron pathways > Arg/N-degron pathway > N-terminal modification
